Organism: Lolium perenne
Source: MapMan bin assignment (PLAZA 5.0)

Genes assigned to this bin (17):
V3.Lp_chr2_0G13444, V3.Lp_chr6_0G3212, V3.Lp_chr6_0G3244, V3.Lp_chr6_0G10492, V3.Lp_chr6_0G3242, V3.Lp_chr7_0.1G10868, V3.Lp_chr6_0G3266, V3.Lp_chr6_0G3268, V3.Lp_chr7_0.1G10874, V3.Lp_chr6_0G3276, V3.Lp_chr6_0G2346, V3.Lp_chr2_0G5654, V3.Lp_chr5_0G10910, V3.Lp_chr4_0G12078, V3.Lp_chr7_0.1G9934, V3.Lp_chr3_0G16248, V3.Lp_chr3_0G22452

MapMan bin: Protein modification > phosphorylation > TKL protein kinase superfamily > LRR-X protein kinase families > protein kinase (LRR-Xb)
Identifier: 18.4.1.10.2
Parent bin: Protein modification > phosphorylation > TKL protein kinase superfamily > LRR-X protein kinase families
